Organism: Flavobacterium cutihirudinis. Proteins placed by automatic annotation (unreviewed entries).

Sub-pathway: 2-hydroxy-3-oxobutyl phosphate from D-ribulose 5-phosphate
Step 1 of 1: 3,4-dihydroxy-2-butanone-4-phosphate synthase (EC 4.1.99.12). Genes: ribB (BD847_0045, A0A3D9FYS8)
  D-ribulose 5-phosphate = (2S)-2-hydroxy-3-oxobutyl phosphate + formate + H(+) [RHEA:18457]

Sub-pathway: 5-amino-6-(D-ribitylamino)uracil from GTP
Step 2 of 4: diaminohydroxyphosphoribosylaminopyrimidine deaminase (EC 3.5.4.26); 5-amino-6-(5-phosphoribosylamino)uracil reductase (EC 1.1.1.193). Genes: BD847_2999 (A0A3D9FTU4)
  2,5-diamino-6-hydroxy-4-(5-phosphoribosylamino)-pyrimidine + H2O + H(+) = 5-amino-6-(5-phospho-D-ribosylamino)uracil + NH4(+) [RHEA:21868]
  5-amino-6-(5-phospho-D-ribitylamino)uracil + NADP(+) = 5-amino-6-(5-phospho-D-ribosylamino)uracil + NADPH + H(+) [RHEA:17845]

Sub-pathway: riboflavin from 2-hydroxy-3-oxobutyl phosphate and 5-amino-6-(D-ribitylamino)uracil
Step 1 of 2: 6,7-dimethyl-8-ribityllumazine synthase (EC 2.5.1.78). Genes: ribH (BD847_3768, A0A3D9FKA1)
  (2S)-2-hydroxy-3-oxobutyl phosphate + 5-amino-6-(D-ribitylamino)uracil = 6,7-dimethyl-8-(1-D-ribityl)lumazine + phosphate + 2 H2O + H(+) [RHEA:26152]

Pathway: riboflavin biosynthesis (cofactor biosynthesis) in Flavobacterium cutihirudinis.
